violdelphin biosynthesis

Organism: Mimulus guttatus
Source: MguttatusCyc enzyme list, placed on PMN pathways by enzyme name (computationally predicted pathway/genome database)

Identifier: PWY-7458
Pathway class: Anthocyanin Biosynthesis
Linked pathways: delphinidin-3-O-β-D-glucoside -> anthocyanin biosynthesis (delphinidin 3-O-glucoside)
Expected taxonomic range: Magnoliopsida
Expected taxonomic range: Magnoliopsida
References: PMID 19554240, 7763601, 17174991, 12353624, 20971893, 22673029, 24179131

Summary (from the reference record of this pathway):
The occurrence of 7-polyacylated anthocyanins as the main pigments inducing blue color(s) in flowers has been reported from various plant families [PMID 19554240]. Many of them are delphinidin derivatives which have been found in the Campanulaceae family, for instance violdelphin (this pathway) [PMID 7763601], campanin [PMID 7763601] and platyconin but also in the Asteracea family where cinerarin dominates and the Goodeniaceae family with Leschenaultia blue anthocyanin 1 as the principal blue flower pigment [PMID 17174991]. The formation and color depth of the blue hues depend on the developmental stage of the sepals during anthesis [PMID 12353624] or the genetic constitution of the plants which in turn reflects the activation and specificities of the involved enzymes. The formation of delphinidin 3-O-rutinoside from delphinidin-3-O-β-D-glucoside is considered the first committed step in the violdelphin biosynthesis followed by the crucial step of the 7-O-glucosylation of the delphinidin 3-rutinoside to yield delphinidin 3-O-rutinoside-7-O-glucoside [PMID 20971893, 22673029]. The anthocyanin 3,7-diglucosides are also the initial point for the biosynthesis of pigments other than delphinidin derivatives (see cyanidin 3,7-diglucoside polyacylation biosynthesis). The noteworthiness of this pathway is the utilization of one acyl-glucose donor, i.e. 1-O-4-hydroxybenzoyl-β-D-glucose by both glucosyltransferases and acetyltransferases which further furnish the delphinidin 7-O-side chain. The donor provides both glucosyl- and p-hydroxybenzoyl groups and in doing so serves as a zwitter donor in the violdelphin biosynthesis [PMID 24179131]. The two acylation steps in the pathway, i.e. the conversion of delphinidin 3-O-rutinoside-7-O-glucoside to delphinidin 3-O-rutinoside-7-O-(6-O-(p-hydroxybenzoyl)-glucoside) and delphinidin 3-O-rutinoside-7-O-(6-O-(4-O-(glucosyl)-oxybenzoyl)-glucoside) to violdelphin have been demonstrated in crude extracts from sepals of Delphinium grandiflorum. Although the cDNA (SCPL2) for the acyl-glucose dependent anthocyanin glucoside(s) acyltransferase was obtained the expression in an recombinant organism failed but its molecular function could be confirmed in vivo in white Delphinium varieties where the gene was absent [PMID 24179131]. Two cDNA's encoding for the acyl-glucose dependent anthocyanin 7-O-(6-O-(p-hydroxybenzoyl)-glucoside) glucosyltransferase catalyzing the conversion of delphinidin 3-O-rutinoside-7-O-(6-O-(p-hydroxybenzoyl)-glucoside) to delphinidin 3-O-rutinoside-7-O-(6-O-(4-O-(glucosyl)-oxybenzoyl)-glucoside) were also isolated, expressed in E. coli and biochemically identified. Both, glucosyltransferase and acyltransferase were localized to the vacuole which coincides with the localization of violdelphin [PMID 24179131] and the occurrence of other enzymes of the pathway [PMID 20971893, 22673029].

Reactions in order:
1. UDP-β-L-rhamnose + delphinidin-3-O-β-D-glucoside => delphinidin 3-rutinoside + UDP + H+ (EC 2.4.1.-; RXN-15350)
   no enzyme is linked to this step in the database
2. delphinidin 3-rutinoside + 1-O-4-hydroxybenzoyl-β-D-glucose => delphinidin 3-O-rutinoside-7-O-glucoside + 4-hydroxybenzoate (EC 2.4.1.-; RXN-15351)
   no enzyme is linked to this step in the database
3. delphinidin 3-O-rutinoside-7-O-glucoside + 1-O-4-hydroxybenzoyl-β-D-glucose => delphinidin 3-O-rutinoside-7-O-(6-O-(p-hydroxybenzoyl)-glucoside) + D-glucopyranose (EC 2.3.1.-; RXN-15352)
   enzyme: delphinidin3-rutinoside 7-glucoside acyltransferase, encoded by Migut.B00457, Migut.B00458
4. delphinidin 3-O-rutinoside-7-O-(6-O-(p-hydroxybenzoyl)-glucoside) + 1-O-4-hydroxybenzoyl-β-D-glucose => delphinidin 3-O-rutinoside-7-O-(6-O-(4-O-(glucosyl)-oxybenzoyl)-glucoside) + 4-hydroxybenzoate + H+ (EC 2.4.1.-; RXN-15353)
   no enzyme is linked to this step in the database
5. delphinidin 3-O-rutinoside-7-O-(6-O-(4-O-(glucosyl)-oxybenzoyl)-glucoside) + 1-O-4-hydroxybenzoyl-β-D-glucose => violdelphin + D-glucopyranose (EC 2.3.1.-; RXN-15354)
   enzyme: delphinidin 3-O-rutinoside-7-O-(6-O-(4-O-(glucosyl)-oxybenzoyl)-glucoside acyltransferase, encoded by Migut.B00457, Migut.B00458

Genes (2): Migut.B00457, Migut.B00458
